A KEGG organism pathway
Organism: Clostridiales bacterium FE2010 (Prokaryotes > Bacteria > Clostridia > unclassified Eubacteriales)
Genes are placed on KEGG's reference pathway by orthology. The organism may not use every step.
Only part of this genome's gene assignments is listed here.

## Reactions
  2-Dehydropantoate <=> (R)-Pantoate. (R)-Pantoate + NADP+ <=> 2-Dehydropantoate + NADPH + H+ (R02472, EC 1.1.1.169). Catalysed by 2-dehydropantoate 2-reductase: JS518_11385.
  D-4'-Phosphopantothenate => (R)-4'-Phosphopantothenoyl-L-cysteine. CTP + D-4'-Phosphopantothenate + L-Cysteine <=> CMP + Diphosphate + (R)-4'-Phosphopantothenoyl-L-cysteine (R04231, EC 6.3.2.5). Catalysed by phosphopantothenoylcysteine decarboxylase / phosphopantothenate---cysteine ligase: coaBC (JS518_04185).
  (R)-4'-Phosphopantothenoyl-L-cysteine => Pantetheine 4'-phosphate. (R)-4'-Phosphopantothenoyl-L-cysteine <=> Pantetheine 4'-phosphate + CO2 (R03269, EC 4.1.1.36). Catalysed by phosphopantothenoylcysteine decarboxylase / phosphopantothenate---cysteine ligase: coaBC.
  Pantetheine 4'-phosphate <=> Dephospho-CoA. ATP + Pantetheine 4'-phosphate <=> Diphosphate + Dephospho-CoA (R03035, EC 2.7.7.3). Catalysed by pantetheine-phosphate adenylyltransferase: coaD (JS518_04635).
  L-Valine <=> 3-Methyl-2-oxobutanoic acid. L-Valine + 2-Oxoglutarate <=> 3-Methyl-2-oxobutanoic acid + L-Glutamate (R01214, EC 2.6.1.42). Catalysed by branched-chain amino acid aminotransferase: JS518_06050.
  Pantothenate => D-4'-Phosphopantothenate. ATP + Pantothenate <=> ADP + D-4'-Phosphopantothenate (R03018, EC 2.7.1.33). Catalysed by type III pantothenate kinase: JS518_13005.
  CoA + Apo-[acyl-carrier protein] => Acyl-carrier protein + Adenosine 3',5'-bisphosphate. CoA + Apo-[acyl-carrier protein] <=> Adenosine 3',5'-bisphosphate + Acyl-carrier protein (R01625, EC 2.7.8.7). Catalysed by holo-[acyl-carrier protein] synthase: acpS (JS518_06110).
  5,6-Dihydrouracil <=> Uracil. 5,6-Dihydrouracil + NAD+ <=> Uracil + NADH + H+ (R00977, EC 1.3.1.1). Catalysed by dihydropyrimidine dehydrogenase (NAD+) subunit PreA: preA (JS518_09885).
  Pantetheine => Pantetheine 4'-phosphate. ATP + Pantetheine <=> ADP + Pantetheine 4'-phosphate (R02971, EC 2.7.1.33). Catalysed by type III pantothenate kinase: JS518_13005.
  N-((R)-Pantothenoyl)-L-cysteine => (R)-4'-Phosphopantothenoyl-L-cysteine. ATP + N-((R)-Pantothenoyl)-L-cysteine <=> ADP + (R)-4'-Phosphopantothenoyl-L-cysteine (R04391, EC 2.7.1.33). Catalysed by type III pantothenate kinase: JS518_13005.

Name of this pathway: Pantothenate and CoA biosynthesis - Clostridiales bacterium FE2010
KEGG pathway cbaf00770
Class: Metabolism > Metabolism of cofactors and vitamins
